L-methionine biosynthesis via de novo pathway in Cyanobacterium aponinum PCC 10605

Class: Amino-acid biosynthesis. Proteins placed by automatic annotation (unreviewed entries).

Sub-pathway: L-homoserine from L-aspartate
Step 1 of 3: aspartate kinase (EC 2.7.2.4). Genes: Cyan10605_2110 (K9Z4Z8)
  L-aspartate + ATP = 4-phospho-L-aspartate + ADP [RHEA:23776]
Step 2 of 3: aspartate-semialdehyde dehydrogenase (EC 1.2.1.11). Genes: asd (Cyan10605_0019, K9Z0V4)
  L-aspartate 4-semialdehyde + phosphate + NADP(+) = 4-phospho-L-aspartate + NADPH + H(+) [RHEA:24284]
Step 3 of 3: homoserine dehydrogenase (EC 1.1.1.3). Genes: Cyan10605_1393 (K9Z4J4)
  L-homoserine + NADP(+) = L-aspartate 4-semialdehyde + NADPH + H(+) [RHEA:15761]

Sub-pathway: L-methionine from L-homocysteine (MetH route)
Step 1 of 1: methionine synthase (EC 2.1.1.13). Genes: Cyan10605_2363 (K9Z5I4)
  (6S)-5-methyl-5,6,7,8-tetrahydrofolate + L-homocysteine = (6S)-5,6,7,8-tetrahydrofolate + L-methionine [RHEA:11172]
